# O-Antigen nucleotide sugar biosynthesis - Phycisphaera mikurensis
KEGG pathway phm00541
Organism: Phycisphaera mikurensis (Prokaryotes > Bacteria > Planctomycetota > Phycisphaera)
Genes are placed on KEGG's reference pathway by orthology. The organism may not use every step.
Class: Metabolism > Glycan biosynthesis and metabolism

The O-antigen is a repetitive glycan polymer with a repeat unit of two to six sugar residues, and comprises the outermost and immunogenic domain of the lipopolysaccharide (map00540). Most of the sugar residues are derived from nucleotide sugars and the genes for their biosynthesis seem to be well conserved among Gram-negative bacterial species. They include UDP-sugars synthesized from Glc-1P via UDP-Glc or from GlcNAc-1P via UDP-GlcNAc, GDP-sugars synthesized from Fru-6P via GDP-Man, and dTDP-sugars and CDP-sugars synthesized from Glc-1P via dTDP-Glc and CDP-Glc, respectively. CMP-sugars are also synthesized from UDP-GlcNAc. The O-antigen nucleotide sugar biosynthesis genes often form gene clusters with glycosyltransferase genes and other processing genes such as for translocation and polymerization.

[dTDP-L-Rha biosynthesis, Glc-1P => dTDP-L-Rha (module M00793, complete in this genome)]
(1) D-Glucose 1-phosphate => dTDP-glucose. dTTP + D-Glucose 1-phosphate <=> Diphosphate + dTDP-glucose (R02328, EC 2.7.7.24). Catalysed by glucose-1-phosphate thymidylyltransferase: rmlA (PSMK_04330).
(2) dTDP-glucose => dTDP-4-oxo-6-deoxy-D-glucose. dTDP-glucose <=> dTDP-4-oxo-6-deoxy-D-glucose + H2O (R06513, EC 4.2.1.46). Catalysed by dTDP-glucose 4,6-dehydratase: rmlB (PSMK_04210).
(3) dTDP-4-oxo-6-deoxy-D-glucose <=> dTDP-4-dehydro-beta-L-rhamnose (R06514, EC 5.1.3.13). Catalysed by dTDP-4-dehydrorhamnose 3,5-epimerase: rmlC (PSMK_02750), rmlC (PSMK_04190).
(4) dTDP-4-dehydro-beta-L-rhamnose => dTDP-L-rhamnose. dTDP-L-rhamnose + NADP+ <=> dTDP-4-dehydro-beta-L-rhamnose + NADPH + H+ (R02777, EC 1.1.1.133). Catalysed by dTDP-4-dehydrorhamnose reductase: rmlD (PSMK_04200), rmlD (PSMK_26490).

[GDP-D-Rha4N biosynthesis, Fru-6P => GDP-D-Rha4N (module M01006, complete in this genome)]
(1) D-Fructose 6-phosphate => D-Mannose 6-phosphate. D-Mannose 6-phosphate <=> D-Fructose 6-phosphate (R00772, EC 5.3.1.8). Catalysed by mannose-6-phosphate isomerase: pmi (PSMK_06150).
(2) D-Mannose 6-phosphate <=> D-Mannose 1-phosphate (R01818, EC 5.4.2.8). Catalysed by phosphomannomutase: PSMK_05610, PSMK_27380.
(3) D-Mannose 1-phosphate <=> GDP-mannose. GTP + D-Mannose 1-phosphate <=> Diphosphate + GDP-mannose (R00885, EC 2.7.7.13). Catalysed by mannose-1-phosphate guanylyltransferase: PSMK_28660.
(4) GDP-mannose => GDP-4-dehydro-6-deoxy-D-mannose. GDP-mannose <=> GDP-4-dehydro-6-deoxy-D-mannose + H2O (R00888, EC 4.2.1.47). Catalysed by GDPmannose 4,6-dehydratase: gmd (PSMK_23130).
(5) GDP-4-dehydro-6-deoxy-D-mannose => GDP-4-amino-4,6-dideoxy-alpha-D-mannose. GDP-4-amino-4,6-dideoxy-alpha-D-mannose + 2-Oxoglutarate <=> GDP-4-dehydro-6-deoxy-D-mannose + L-Glutamate (R10460, EC 2.6.1.102). Catalysed by perosamine synthetase: PSMK_25250, PSMK_22190, PSMK_18740.

[UDP-ManNAc3NAcA biosynthesis, UDP-GlcNAc => UDP-ManNAc3NAcA (module M01035, partly present)]
(1) UDP-N-acetyl-alpha-D-glucosamine => UDP-N-acetyl-2-amino-2-deoxy-D-glucuronate. UDP-N-acetyl-alpha-D-glucosamine + 2 NAD+ + H2O <=> UDP-N-acetyl-2-amino-2-deoxy-D-glucuronate + 2 NADH + 2 H+ (R00421, EC 1.1.1.136). Catalysed by UDP-N-acetyl-D-glucosamine dehydrogenase: PSMK_00450.
(2) UDP-N-acetyl-2-amino-2-deoxy-D-glucuronate => UDP-2-acetamido-2-deoxy-alpha-D-ribo-hex-3-uluronate. Reaction R10140. No gene is listed for this step.
(3) UDP-2-acetamido-2-deoxy-alpha-D-ribo-hex-3-uluronate => UDP-2-acetamido-3-amino-2,3-dideoxy-alpha-D-glucuronate. UDP-2-acetamido-2-deoxy-alpha-D-ribo-hex-3-uluronate + L-Glutamate <=> UDP-2-acetamido-3-amino-2,3-dideoxy-alpha-D-glucuronate + 2-Oxoglutarate (R10141, EC 2.6.1.98). Catalysed by UDP-2-acetamido-2-deoxy-ribo-hexuluronate aminotransferase: PSMK_23730.
(4) UDP-2-acetamido-3-amino-2,3-dideoxy-alpha-D-glucuronate => UDP-2,3-diacetamido-2,3-dideoxy-alpha-D-glucuronate. Acetyl-CoA + UDP-2-acetamido-3-amino-2,3-dideoxy-alpha-D-glucuronate <=> CoA + UDP-2,3-diacetamido-2,3-dideoxy-alpha-D-glucuronate (R10100, EC 2.3.1.201). Catalysed by UDP-2-acetamido-3-amino-2,3-dideoxy-glucuronate N-acetyltransferase: PSMK_18720.
(5) UDP-2,3-diacetamido-2,3-dideoxy-alpha-D-glucuronate => UDP-2,3-diacetamido-2,3-dideoxy-alpha-D-mannuronate. Reaction R09600. No gene is listed for this step.

[Further reactions]
UDP-glucose => UDP-glucuronate. UDP-glucose + H2O + 2 NAD+ <=> UDP-glucuronate + 2 NADH + 2 H+ (R00286, EC 1.1.1.22). Catalysed by UDPglucose 6-dehydrogenase: ugd (PSMK_01450).
D-Glucose 1-phosphate <=> CDP-glucose. CTP + D-Glucose 1-phosphate <=> Diphosphate + CDP-glucose (R00956, EC 2.7.7.33). Catalysed by glucose-1-phosphate cytidylyltransferase: rfbF (PSMK_02730).
CDP-3,6-dideoxy-D-glucose <=> CDP-3,6-dideoxy-D-mannose (R04266, EC 5.1.3.10). Catalysed by CDP-paratose 2-epimerase: PSMK_00110.
dTDP-4-oxo-6-deoxy-D-glucose => dTDP-4-amino-4,6-dideoxy-D-galactose. dTDP-4-amino-4,6-dideoxy-D-galactose + 2-Oxoglutarate <=> dTDP-4-oxo-6-deoxy-D-glucose + L-Glutamate (R04438, EC 2.6.1.59). Catalysed by dTDP-4-amino-4,6-dideoxygalactose transaminase: wecE (PSMK_04300).
GDP-4-dehydro-6-deoxy-D-mannose => GDP-L-fucose. GDP-L-fucose + NADP+ <=> GDP-4-dehydro-6-deoxy-D-mannose + NADPH + H+ (R05692, EC 1.1.1.271). Catalysed by GDP-L-fucose synthase: fcl (PSMK_23120).
UDP-N-acetyl-alpha-D-glucosamine <=> UDP-N-acetyl-D-mannosamine (R00420, EC 5.1.3.14). Catalysed by UDP-N-acetylglucosamine 2-epimerase (non-hydrolysing): wecB (PSMK_18770), PSMK_03630.
N-Acetyl-alpha-D-glucosamine 1-phosphate => UDP-N-acetyl-alpha-D-glucosamine. UTP + N-Acetyl-alpha-D-glucosamine 1-phosphate <=> Diphosphate + UDP-N-acetyl-alpha-D-glucosamine (R00416, EC 2.7.7.23). Catalysed by bifunctional UDP-N-acetylglucosamine pyrophosphorylase / glucosamine-1-phosphate N-acetyltransferase: PSMK_26330.

[Other genes on the map]
galE (PSMK_18880): putative UDP-glucose 4-epimerase [K01784; EC 5.1.3.2]
galE (PSMK_10690): UDP-glucose 4-epimerase [K01784; EC 5.1.3.2]
PSMK_22370: NAD-dependent epimerase/dehydratase family protein [K01784; EC 5.1.3.2]
PSMK_03970: NAD-dependent epimerase/dehydratase family protein [K01784; EC 5.1.3.2]
PSMK_27050: putative nucleotide-sugar epimerase [K08679; EC 5.1.3.6]

[Compounds on the reference map, across all species]
UDP-glucose; UDP-N-acetyl-alpha-D-glucosamine; UDP-alpha-D-galactose; D-Fructose 6-phosphate; GDP-mannose; D-Glucose 1-phosphate; CMP-N-acetylneuraminate; UDP-glucuronate; UDP-N-acetyl-D-galactosamine; N-Acetylneuraminate; D-Mannose 6-phosphate; GDP-L-fucose; CDP-glucose; UDP-D-galacturonate; D-Mannose 1-phosphate; N-Acetyl-D-mannosamine; dTDP-4-dehydro-beta-L-rhamnose; dTDP-glucose; UDP-N-acetyl-D-mannosamine; CDP-4-dehydro-6-deoxy-D-glucose; GDP-4-dehydro-6-deoxy-D-mannose; CDP-abequose; UDP-L-iduronate; GDP-6-deoxy-D-talose; GDP-6-deoxy-D-mannose; dTDP-6-deoxy-beta-L-talose; dTDP-L-rhamnose; CDP-3,6-dideoxy-D-glucose; CDP-3,6-dideoxy-D-mannose; UDP-alpha-D-galactofuranose; dTDP-4-amino-4,6-dideoxy-D-glucose; CDP-4-dehydro-3,6-dideoxy-D-glucose; dTDP-4-amino-4,6-dideoxy-D-galactose; N-Acetyl-alpha-D-glucosamine 1-phosphate; UDP-N-acetyl-2-amino-2-deoxy-D-glucuronate; UDP-2-acetamido-4-dehydro-2,6-dideoxyglucose; UDP-2-acetamido-4-amino-2,4,6-trideoxy-alpha-D-glucose; dTDP-4-acetamido-4,6-dideoxy-D-glucose; UDP-N-acetyl-D-mannosaminouronate; dTDP-D-fucose; dTDP-4-oxo-6-deoxy-D-glucose; dTDP-3-oxo-6-deoxy-D-glucose; dTDP-3-amino-3,6-dideoxy-D-glucose; UDP-N-acetyl-D-galactosaminuronic acid; CDP-4-dehydro-3,6-dideoxy-D-glucose epimer; CDP-ascarylose; UDP-2,3-diacetamido-2,3-dideoxy-alpha-D-glucuronate; UDP-2,3-diacetamido-2,3-dideoxy-alpha-D-mannuronate; UDP-2-acetamido-2,6-dideoxy-beta-L-arabino-hexos-4-ulose; dTDP-3-amino-3,6-dideoxy-alpha-D-galactopyranose; dTDP-3-dehydro-6-deoxy-alpha-D-galactopyranose; UDP-4-amino-4,6-dideoxy-N-acetyl-beta-L-altrosamine; UDP-2,4-bis(acetamido)-2,4,6-trideoxy-beta-L-altropyranose; 2,4-Bis(acetamido)-2,4,6-trideoxy-beta-L-altropyranose; Pseudaminic acid; CMP-pseudaminic acid; dTDP-3-acetamido-3,6-dideoxy-alpha-D-galactopyranose; UDP-2-acetamido-3-amino-2,3-dideoxy-alpha-D-glucuronate; UDP-2-acetamido-2-deoxy-alpha-D-ribo-hex-3-uluronate; dTDP-4-acetamido-4,6-dideoxy-alpha-D-galactose; GDP-4-dehydro-3,6-dideoxy-alpha-D-mannose; GDP-beta-L-colitose; GDP-4-amino-4,6-dideoxy-alpha-D-mannose; GDP-4-acetamido-4,6-dideoxy-alpha-D-mannose; dTDP-alpha-D-fucofuranose; UDP-2-acetamido-2,6-dideoxy-beta-L-talose; UDP-2-acetamido-2,6-dideoxy-beta-L-lyxo-4-hexulose; UDP-N-acetyl-beta-L-fucosamine; UDP-2-acetamido-2-deoxy-alpha-D-galacturonamide; UDP-2,3-dideoxy-2-acetamido-3-acetamidino-alpha-D-mannuronic acid; UDP-2-acetamido-4-(D-alanylamino)-2,4,6-trideoxy-alpha-D-glucopyranose; UDP-2-acetamido-4-(D-alanylamino)-2,4,6-trideoxy-alpha-D-mannopyranose; 2-Acetamido-4-(D-alanylamino)-2,4,6-trideoxy-D-mannopyranose; 5-N-Acetyl-7-N-(D-alanyl)-legionaminic acid; CMP-5-N-acetyl-7-N-(D-alanyl)-legionaminic acid; UDP-2,4-diacetamido-2,4,6-trideoxy-beta-L-idose; UDP-2,4-diacetamido-2,4,6-trideoxy-beta-L-gulose; 2,4-Diacetamido-2,4,6-trideoxy-beta-L-gulose; 5,7-Diacetamido-3,5,7,9-tetradeoxy-L-glycero-D-galacto-non-2-ulosonic acid; CMP-5,7-diacetamido-3,5,7,9-tetradeoxy-L-glycero-D-galacto-non-2-ulosonic acid; dTDP-3-acetamido-3,6-dideoxy-alpha-D-glucose; UDP-2-acetamido-2,6-dideoxy-beta-L-mannose; UDP-2-acetamido-2,6-dideoxy-beta-L-glucose; UDP-2-acetamido-2,6-dideoxy-alpha-D-galactose; UDP-2-acetamido-2,6-dideoxy-alpha-D-glucose; UDP-2,6-dideoxy-2-acetamidino-beta-L-galactose; UDP-4-amino-4,6-dideoxy-N-acetyl-beta-L-idosamine; GDP-N-formyl-alpha-D-perosamine; UDP-2-acetamido-4-amino-2,4,6-trideoxy-D-galactose; UDP-2-acetamido-2-deoxy-L-altruronic acid

[Modules complete in this genome]
CMP-KDO biosynthesis, ribulose-5P => CMP-KDO (M00063)
dTDP-L-Rha biosynthesis, Glc-1P => dTDP-L-Rha (M00793)
GDP-L-Fuc biosynthesis, GDP-Man => GDP-L-Fuc (M01016)
GDP-D-Rha4N biosynthesis, Fru-6P => GDP-D-Rha4N (M01006)

[Related pathways]
Amino sugar and nucleotide sugar metabolism
